MapMan bin: Cellular respiration > oxidative phosphorylation > alternative NAD(P)H dehydrogenase activities > type-II NAD(P)H dehydrogenase activities > NAD(P)H dehydrogenase (NDB)
Species: Physcomitrium patens
Database: MapMan bin assignment (MapMan store resource 542)
Identifier: 2.4.2.1.2
Parent bin: Cellular respiration > oxidative phosphorylation > alternative NAD(P)H dehydrogenase activities > type-II NAD(P)H dehydrogenase activities

Genes assigned to this bin (3):
- pp3c17_19710v3.1
- pp3c14_12290v3.1
- pp3c23_3430v3.1
